# Degradation of flavonoids - Devosia sp. H5989
KEGG pathway deq00946
Organism: Devosia sp. H5989 (Prokaryotes > Bacteria > Alphaproteobacteria > Devosia)
The steps and any description are KEGG's general ones. This genome's genes are matched to them by orthology.
Class: Metabolism > Biosynthesis of other secondary metabolites

Flavonoids are polyphenolic compounds with the C6-C3-C6 skeleton structure. Natural flavonoids, including their O-glycoside and C-glycoside forms, are synthesized as plant secondary metabolites and thus ubiquitously found in foods of plant origin. Because of the potential health benefits of dietary flavonoids, there has been much interest in characterizing the involvement of gut microbiome and identifying key metabolites and their interactions. For example, equol metabolized from soy products is known to have estrogenic activity.

[Reactions]
  Daidzin => Daidzein. Daidzin + H2O <=> Daidzein + beta-D-Glucose (R13051, EC 3.2.1.21). Catalysed by beta-glucosidase: XM25_15900; beta-glucosidase: XM25_00470.
  Genistin => Genistein. Genistin + H2O <=> Genistein + beta-D-Glucose (R13052, EC 3.2.1.21). Catalysed by beta-glucosidase: XM25_15900; beta-glucosidase: XM25_00470.
  Rutin => Isoquercitrin. Rutin + H2O <=> Isoquercitrin + beta-L-Rhamnose (R13063, EC 3.2.1.40). Catalysed by alpha-L-rhamnosidase: XM25_06435.
  Isoquercitrin => Quercetin. Isoquercitrin + H2O <=> Quercetin + beta-D-Glucose (R13065, EC 3.2.1.21). Catalysed by beta-glucosidase: XM25_15900; beta-glucosidase: XM25_00470.
  Naringin => Naringenin 7-O-beta-D-glucoside. Naringin + H2O <=> Naringenin 7-O-beta-D-glucoside + beta-L-Rhamnose (R13064, EC 3.2.1.40). Catalysed by alpha-L-rhamnosidase: XM25_06435.
  Naringenin 7-O-beta-D-glucoside => Naringenin. Naringenin 7-O-beta-D-glucoside + H2O <=> Naringenin + beta-D-Glucose (R13081, EC 3.2.1.21). Catalysed by beta-glucosidase: XM25_15900; beta-glucosidase: XM25_00470.

[Compounds on the reference map, across all species]
Oxaloacetate; Quercetin; Naringenin; 4-Hydroxyphenylacetate; Phloretin; Dihydrokaempferol; 3,4-Dihydroxyphenylacetate; Apigenin; Luteolin; Taxifolin; Phloretate; Phloroglucinol; Isoquercitrin; Rutin; Eriodictyol; Kaempferol; Genistein; Naringenin 7-O-beta-D-glucoside; Genistin; Naringin; Daidzein; Daidzin; 3,4-Dihydroxyphenylpropanoate; Puerarin; 4-Hydroxycinnamoylmethane; Equol; Dihydrogenistein; Alphitonin; Maesopsin; (R)-Dihydrodaidzein; (S)-Dihydrodaidzein; (3S,4R)-Tetrahydrodaidzein; O-Desmethylangolensin; 6'-Hydroxy-O-desmethylangolensin; 3-Hydroxyphloretin; 5,7,8-Trihydroxy-2-(4-hydroxyphenyl)-2,3-dihydro-4H-chromen-4-one; (2E,4E)-2,4-Dihydroxy-4-[6-(4-hydroxyphenyl)-2,4-dioxodihydro-2H-pyran-3(4H)-ylidene]but-2-enoate; 5-(4-Hydroxyphenyl)-3-oxovalero-delta-lactone; 5-Hydroxy-5-(4-hydroxyphenyl)-3-oxopentanoate; 4-Hydroxy-4-(4-hydroxyphenyl)-butan-2-one

[Related pathways]
  Citrate cycle (TCA cycle)
